Tetrahydrofolylpolyglutamate biosynthesis in Kwoniella mangroviensis CBS 10435

Class: Cofactor biosynthesis. Proteins placed by automatic annotation (unreviewed entries).

Member: tetrahydrofolate synthase (EC 6.3.2.17). Genes: L486_07008 (A0A1B9IJH3)
  (6S)-5,6,7,8-tetrahydrofolyl-(gamma-L-Glu)(n) + L-glutamate + ATP = (6S)-5,6,7,8-tetrahydrofolyl-(gamma-L-Glu)(n+1) + ADP + phosphate + H(+) [RHEA:10580]
Member: [histone H3]-trimethyl-L-lysine(9) demethylase (EC 1.14.11.66). Genes: L486_04316 (A0A1B9IRX0)
  N(6),N(6),N(6)-trimethyl-L-lysyl(9)-[histone H3] + 2 2-oxoglutarate + 2 O2 = N(6)-methyl-L-lysyl(9)-[histone H3] + 2 formaldehyde + 2 succinate + 2 CO2 [RHEA:60200]
